Valine, leucine and isoleucine biosynthesis - Acidithiobacillus thiooxidans
KEGG pathway atx00290
Organism: Acidithiobacillus thiooxidans (Prokaryotes > Bacteria > other Pseudomonadota > Acidithiobacillus)
Projected from a reference pathway through KEGG orthologs, so not all of it need apply to this organism.
Class: Metabolism > Amino acid metabolism

Valine/isoleucine biosynthesis, pyruvate => valine / 2-oxobutanoate => isoleucine (module M00019, complete in this genome)
Step 1: Pyruvate => (S)-2-Acetolactate. (S)-2-Acetolactate + CO2 <=> 2 Pyruvate (R00226, EC 2.2.1.6). Catalysed by acetolactate synthase I/II/III large subunit: ilvI (GCD22_02960); acetolactate synthase I/III small subunit: ilvH (GCD22_02959).
Step 2: (S)-2-Acetolactate <=> 3-Hydroxy-3-methyl-2-oxobutanoic acid (R05071, EC 1.1.1.86). Catalysed by ketol-acid reductoisomerase: ilvC (GCD22_02958).
Step 3: 3-Hydroxy-3-methyl-2-oxobutanoic acid <=> (R)-2,3-Dihydroxy-3-methylbutanoate. (R)-2,3-Dihydroxy-3-methylbutanoate + NADP+ <=> 3-Hydroxy-3-methyl-2-oxobutanoic acid + NADPH + H+ (R04440, EC 1.1.1.86). Catalysed by ketol-acid reductoisomerase: ilvC.
* Alternative to steps 2-3: (S)-2-Acetolactate => (R)-2,3-Dihydroxy-3-methylbutanoate. (R)-2,3-Dihydroxy-3-methylbutanoate + NADP+ <=> (S)-2-Acetolactate + NADPH + H+ (R04439, EC 1.1.1.86). Catalysed by ketol-acid reductoisomerase: ilvC.
Step 4: (R)-2,3-Dihydroxy-3-methylbutanoate => 3-Methyl-2-oxobutanoic acid. (R)-2,3-Dihydroxy-3-methylbutanoate <=> 3-Methyl-2-oxobutanoic acid + H2O (R04441, EC 4.2.1.9). Catalysed by dihydroxy-acid dehydratase: ilvD (GCD22_02163).
Step 5: 3-Methyl-2-oxobutanoic acid => L-Valine. L-Valine + 2-Oxoglutarate <=> 3-Methyl-2-oxobutanoic acid + L-Glutamate (R01214, EC 2.6.1.42). Catalysed by branched-chain amino acid aminotransferase: ilvE (GCD22_02818).
Step 6: New starting compound: 2-Oxobutanoate => (S)-2-Aceto-2-hydroxybutanoate. Pyruvate + 2-Oxobutanoate <=> (S)-2-Aceto-2-hydroxybutanoate + CO2 (R08648, EC 2.2.1.6). Catalysed by acetolactate synthase I/II/III large subunit: ilvI; acetolactate synthase I/III small subunit: ilvH.
Step 7: (S)-2-Aceto-2-hydroxybutanoate <=> (R)-3-Hydroxy-3-methyl-2-oxopentanoate (R05069, EC 1.1.1.86). Catalysed by ketol-acid reductoisomerase: ilvC.
Step 8: (R)-3-Hydroxy-3-methyl-2-oxopentanoate <=> (R)-2,3-Dihydroxy-3-methylpentanoate. (R)-2,3-Dihydroxy-3-methylpentanoate + NADP+ <=> (R)-3-Hydroxy-3-methyl-2-oxopentanoate + NADPH + H+ (R05068, EC 1.1.1.86). Catalysed by ketol-acid reductoisomerase: ilvC.
Step 9: (R)-2,3-Dihydroxy-3-methylpentanoate => (S)-3-Methyl-2-oxopentanoic acid. (R)-2,3-Dihydroxy-3-methylpentanoate <=> (S)-3-Methyl-2-oxopentanoic acid + H2O (R05070, EC 4.2.1.9). Catalysed by dihydroxy-acid dehydratase: ilvD.
Step 10: (S)-3-Methyl-2-oxopentanoic acid => L-Isoleucine. L-Isoleucine + 2-Oxoglutarate <=> (S)-3-Methyl-2-oxopentanoic acid + L-Glutamate (R02199, EC 2.6.1.42). Catalysed by branched-chain amino acid aminotransferase: ilvE.

Leucine biosynthesis, 2-oxoisovalerate => 2-oxoisocaproate (module M00432, complete in this genome)
Step 1: 3-Methyl-2-oxobutanoic acid + Acetyl-CoA => alpha-Isopropylmalate. alpha-Isopropylmalate + CoA <=> Acetyl-CoA + 3-Methyl-2-oxobutanoic acid + H2O (R01213, EC 2.3.3.13). Catalysed by 2-isopropylmalate synthase: leuA (GCD22_03201), leuA (GCD22_01379).
Step 2: alpha-Isopropylmalate <=> (2R,3S)-3-Isopropylmalate. alpha-Isopropylmalate <=> 2-Isopropylmaleate + H2O (R03968, EC 4.2.1.33). Catalysed by 3-isopropylmalate/(R)-2-methylmalate dehydratase large subunit: leuC (GCD22_00792); 3-isopropylmalate/(R)-2-methylmalate dehydratase small subunit: leuD (GCD22_00794). Then: (2R,3S)-3-Isopropylmalate <=> 2-Isopropylmaleate + H2O (R04001, EC 4.2.1.33). Catalysed by 3-isopropylmalate/(R)-2-methylmalate dehydratase large subunit: leuC; 3-isopropylmalate/(R)-2-methylmalate dehydratase small subunit: leuD.
Step 3: (2R,3S)-3-Isopropylmalate => 4-Methyl-2-oxopentanoate. (2R,3S)-3-Isopropylmalate + NAD+ <=> (2S)-2-Isopropyl-3-oxosuccinate + NADH + H+ (R04426, EC 1.1.1.85). Catalysed by 3-isopropylmalate dehydrogenase: leuB (GCD22_02882). Then: 4-Methyl-2-oxopentanoate + CO2 <=> (2S)-2-Isopropyl-3-oxosuccinate (R01652). Non-enzymatic.

Isoleucine biosynthesis, pyruvate => 2-oxobutanoate (module M00535, partly present)
Step 1: Pyruvate => (R)-2-Methylmalate. Reaction R07399. No gene is listed for this step.
Step 2: (R)-2-Methylmalate => 2-Methylmaleate. (R)-2-Methylmalate <=> 2-Methylmaleate + H2O (R03896, EC 4.2.1.35). Catalysed by 3-isopropylmalate/(R)-2-methylmalate dehydratase large subunit: leuC; 3-isopropylmalate/(R)-2-methylmalate dehydratase small subunit: leuD.
Step 3: 2-Methylmaleate => D-erythro-3-Methylmalate. 2-Methylmaleate + H2O <=> D-erythro-3-Methylmalate (R03898, EC 4.2.1.35). Catalysed by 3-isopropylmalate/(R)-2-methylmalate dehydratase large subunit: leuC; 3-isopropylmalate/(R)-2-methylmalate dehydratase small subunit: leuD.
Step 4: D-erythro-3-Methylmalate => 2-Oxobutanoate. 2-Oxobutanoate + CO2 + NADH + H+ <=> D-erythro-3-Methylmalate + NAD+ (R00994, EC 1.1.1.85). Catalysed by 3-isopropylmalate dehydrogenase: leuB.

Further reactions
* L-Threonine => 2-Oxobutanoate. L-Threonine <=> 2-Oxobutanoate + Ammonia (R00996, EC 4.3.1.19). Catalysed by threonine dehydratase: ilvA (GCD22_02982).
* L-Leucine <=> 4-Methyl-2-oxopentanoate. L-Leucine + 2-Oxoglutarate <=> 4-Methyl-2-oxopentanoate + L-Glutamate (R01090, EC 2.6.1.42). Catalysed by branched-chain amino acid aminotransferase: ilvE.

Modules complete in this genome
* Valine/isoleucine biosynthesis, pyruvate => valine / 2-oxobutanoate => isoleucine (M00019)
* Isoleucine biosynthesis, threonine => 2-oxobutanoate => isoleucine (M00570)
* Leucine biosynthesis, 2-oxoisovalerate => 2-oxoisocaproate (M00432)
